# Carbapenem biosynthesis - Streptococcus ratti
KEGG pathway srat00332
Organism: Streptococcus ratti (Prokaryotes > Bacteria > Bacilli > Streptococcus)
The steps and any description are KEGG's general ones. This genome's genes are matched to them by orthology.
Class: Metabolism > Biosynthesis of other secondary metabolites

[Reactions]
* L-Glutamate => L-Glutamyl 5-phosphate. ATP + L-Glutamate <=> ADP + L-Glutamyl 5-phosphate (R00239, EC 2.7.2.11). Catalysed by glutamate 5-kinase: proB (FY406_05500).
* L-Glutamyl 5-phosphate => L-Glutamate 5-semialdehyde. L-Glutamate 5-semialdehyde + Orthophosphate + NADP+ <=> L-Glutamyl 5-phosphate + NADPH + H+ (R03313, EC 1.2.1.41). Catalysed by glutamate-5-semialdehyde dehydrogenase: FY406_05505.
